Archaeal ribosomal proteins in Alteracholeplasma palmae J233

Genome GCF_000968055.1 (Mycoplasmota); 1 of 33 orthologous groups present.

- Rpl7Ae, Ribosomal protein L7Ae (RNA K-turn-binding protein) (COG1358): BN854_RS02315 (WP_026657048.1, 92 aa)
Not found in this genome: RPP1A (COG2058), RPL13 (COG4352), RPL14A (COG2163), RPL15A (COG1632), RPL18A (COG1727), RPL19A (COG2147), RPL20A (COG2157), RPL21A (COG2139), RPL24A (COG2075), RPL30E (COG1911), RPL31A (COG2097), Rpl32e (COG1717), RPL34A (COG2174), Rpl35A (COG2451), RPL43A (COG1997), RPL37A (COG2126), RPL39 (COG2167), RPL40A (COG1552), RPL42A (COG1631), RPS3A (COG1890), RPS4A (COG1471), RPS6A (COG2125), RPS8A (COG2007), RPS17A (COG1383), RPS19A (COG2238), RPS24A (COG2004), RPS25 (COG4901), RPS26B (COG4830), RPS27ae (COG1998), RPS27A (COG2051), RPS28A (COG2053), RPS30 (COG4919)
